7-cyano-7-deazaguanine biosynthesis in Parahaliea maris

Class: Purine metabolism. Proteins placed by automatic annotation (unreviewed entries).

Member: 6-carboxytetrahydropterin synthase (EC 4.1.2.50). Genes: FV139_15680 (A0A5C8ZUG3), queD (FV139_12245, A0A5C8ZZ20)
  7,8-dihydroneopterin 3'-triphosphate + H2O = 6-carboxy-5,6,7,8-tetrahydropterin + triphosphate + acetaldehyde + 2 H(+) [RHEA:27966]
Member: 7-carboxy-7-deazaguanine synthase (EC 4.3.99.3). Genes: queE (FV139_03500, A0A5C9A738)
  6-carboxy-5,6,7,8-tetrahydropterin + H(+) = 7-carboxy-7-carbaguanine + NH4(+) [RHEA:27974]
Member: 7-cyano-7-deazaguanine synthase (EC 6.3.4.20). Genes: queC (FV139_03495, A0A5C9A922)
  7-carboxy-7-carbaguanine + NH4(+) + 2 ATP = 7-cyano-7-carbaguanine + 2 AMP + 2 diphosphate + 2 H(+) [RHEA:27982]
